Tricarboxylic acid cycle in Ifrita kowaldi

Class: Carbohydrate metabolism. Proteins placed by automatic annotation (unreviewed entries).

Sub-pathway: isocitrate from oxaloacetate
Step 2 of 2: aconitate hydratase (EC 4.2.1.3). Genes: Aco2 (IFRKOW_R03334, A0A7K6PRN2)
  citrate = D-threo-isocitrate [RHEA:10336]

Sub-pathway: succinate from succinyl-CoA (ligase route)
Step 1 of 1: succinate--CoA ligase (ADP-forming) (EC 6.2.1.5). Genes: Sucla2 (IFRKOW_R10977, A0A7K6PU84)
  succinate + ATP + CoA = succinyl-CoA + ADP + phosphate [RHEA:17661]
Step 1 of 1: succinate--CoA ligase (GDP-forming) (EC 6.2.1.4). Genes: Suclg2 (IFRKOW_R03479, A0A7K6P6S6)
  GTP + succinate + CoA = succinyl-CoA + GDP + phosphate [RHEA:22120]

Sub-pathway: fumarate from succinate (eukaryal route)
Step 1 of 1: succinate dehydrogenase (EC 1.3.5.1). Genes: Sdhb (IFRKOW_R13039, A0A7K6PYQ8)
  a quinone + succinate = fumarate + a quinol [RHEA:40523]

Sub-pathway: (S)-malate from fumarate
Step 1 of 1: fumarate hydratase (EC 4.2.1.2). Genes: Fh (IFRKOW_R00935, A0A7K6PJ56)
  (S)-malate = fumarate + H2O [RHEA:12460]
